Biotin biosynthesis in Streptomyces mimosae

Class: Cofactor biosynthesis. Proteins placed by automatic annotation (unreviewed entries).

Sub-pathway: 7,8-diaminononanoate from 8-amino-7-oxononanoate (SAM route)
Step 1 of 1: adenosylmethionine--8-amino-7-oxononanoate transaminase (EC 2.6.1.62). Genes: bioA (FH607_012000, A0A5N6AG85)
  (8S)-8-amino-7-oxononanoate + S-adenosyl-L-methionine = S-adenosyl-4-methylsulfanyl-2-oxobutanoate + (7R,8S)-7,8-diammoniononanoate [RHEA:16861]

Sub-pathway: biotin from 7,8-diaminononanoate
Step 1 of 2: dethiobiotin synthase (EC 6.3.3.3). Genes: bioD (FH607_011995, A0A5N6ACM6)
  (7R,8S)-7,8-diammoniononanoate + CO2 + ATP = (4R,5S)-dethiobiotin + ADP + phosphate + 3 H(+) [RHEA:15805]
Step 2 of 2: biotin synthase (EC 2.8.1.6). Genes: bioB (FH607_012005, A0A5N6AE80)
  (4R,5S)-dethiobiotin + (sulfur carrier)-SH + 2 reduced [2Fe-2S]-[ferredoxin] + 2 S-adenosyl-L-methionine = (sulfur carrier)-H + biotin + 2 5'-deoxyadenosine + 2 L-methionine + 2 oxidized [2Fe-2S]-[ferredoxin] [RHEA:22060]
